One subsystem of fwgem Scytosiphon promiscuus MALE, a genome-scale metabolic model of Scytosiphon promiscuus: 14 reactions and 13 genes.

- a short-chain 2-methyl-branched fatty acid + coenzyme A + ATP -> a short-chain 2-methyl fatty acyl-CoA + diphosphate + AMP in the cytosol. medium-chain fatty acid-CoA ligase, encoded by S_promiscuus_M_contig36_11126_1.
- a short-chain 2-methyl fatty acyl-CoA + an oxidized electron-transfer flavoprotein + H+ -> a short-chain (2E)-2-methyl-2-enoyl-CoA + a reduced electron-transfer flavoprotein in the cytosol. RXN-21774, encoded by S_promiscuus_M_contig23_6823_1.
- a short-chain (2E)-2-methyl-2-enoyl-CoA + H2O -> a short-chain (3S)-3-hydroxy-2-methylacyl-CoA in the cytosol. RXN-21779, encoded by (S_promiscuus_M_contig2_5009_1) or (S_promiscuus_M_contig1_580_1) or (S_promiscuus_M_contig21_6197_1) or (S_promiscuus_M_contig33_10474_1) or (S_promiscuus_M_contig23_6724_1) or (S_promiscuus_M_contig8_18341_1).
- a short-chain (3S)-3-hydroxy-2-methylacyl-CoA + NAD+ -> a short-chain 2-methyl-3-oxoacyl-CoA + NADH + H+ in the cytosol. RXN-21782, encoded by S_promiscuus_M_contig30_9604_1.
- a short-chain 2-methyl-3-oxoacyl-CoA + coenzyme A -> a short-chain 2-methyl fatty acyl-CoA + propanoyl-CoA in the cytosol. RXN-21785, encoded by (S_promiscuus_M_contig14_2845_1) or (S_promiscuus_M_contig44_13460_1) or (S_promiscuus_M_contig21_6197_1) or (S_promiscuus_M_contig33_10474_1).
- a medium-chain 2-methyl-branched fatty acid + coenzyme A + ATP -> a medium-chain 2-methyl fatty acyl-CoA + AMP + diphosphate in the cytosol. medium-chain fatty acid-CoA ligase, encoded by S_promiscuus_M_contig36_11126_1.
- a medium-chain 2-methyl fatty acyl-CoA + an oxidized electron-transfer flavoprotein + H+ -> a medium-chain (2E)-2-methyl-2-enoyl-CoA + a reduced electron-transfer flavoprotein in the cytosol. RXN-21775, encoded by S_promiscuus_M_contig27_8001_1.
- H2O + a medium-chain (2E)-2-methyl-2-enoyl-CoA -> a medium-chain (3S)-3-hydroxy-2-methylacyl-CoA in the cytosol. RXN-21780, encoded by (S_promiscuus_M_contig2_5009_1) or (S_promiscuus_M_contig1_580_1) or (S_promiscuus_M_contig21_6197_1) or (S_promiscuus_M_contig33_10474_1) or (S_promiscuus_M_contig23_6724_1) or (S_promiscuus_M_contig8_18341_1).
- a medium-chain (3S)-3-hydroxy-2-methylacyl-CoA + NAD+ -> a medium-chain 2-methyl-3-oxoacyl-CoA + NADH + H+ in the cytosol. 3-hydroxyacyl-CoA dehydrogenase, encoded by (S_promiscuus_M_contig33_10474_1) or (S_promiscuus_M_contig30_9604_1) or (S_promiscuus_M_contig21_6197_1) or (S_promiscuus_M_contig21_6266_1).
- a medium-chain 2-methyl-3-oxoacyl-CoA + coenzyme A -> a medium-chain 2-methyl fatty acyl-CoA + propanoyl-CoA in the cytosol. RXN-21786, encoded by (S_promiscuus_M_contig14_2845_1) or (S_promiscuus_M_contig44_13460_1) or (S_promiscuus_M_contig21_6197_1) or (S_promiscuus_M_contig33_10474_1).
- a long-chain 2-methyl fatty acyl-CoA + an oxidized electron-transfer flavoprotein + H+ -> a long-chain (2E)-2-methyl-2-enoyl-CoA + a reduced electron-transfer flavoprotein in the cytosol. long-chain-acyl-CoA dehydrogenase, encoded by S_promiscuus_M_contig27_8001_1.
- a long-chain (2E)-2-methyl-2-enoyl-CoA + H2O -> a long-chain (3S)-3-hydroxy-2-methylacyl-CoA in the cytosol. RXN-21781, encoded by (S_promiscuus_M_contig2_5009_1) or (S_promiscuus_M_contig1_580_1) or (S_promiscuus_M_contig21_6197_1) or (S_promiscuus_M_contig33_10474_1) or (S_promiscuus_M_contig23_6724_1) or (S_promiscuus_M_contig8_18341_1).
- a long-chain (3S)-3-hydroxy-2-methylacyl-CoA + NAD+ -> NADH + a long-chain 2-methyl-3-oxoacyl-CoA + H+ in the cytosol. 3-hydroxyacyl-CoA dehydrogenase, encoded by (S_promiscuus_M_contig21_6197_1) or (S_promiscuus_M_contig21_6266_1) or (S_promiscuus_M_contig30_9604_1) or (S_promiscuus_M_contig33_10474_1).
- a long-chain 2-methyl-3-oxoacyl-CoA + coenzyme A -> a long-chain 2-methyl fatty acyl-CoA + propanoyl-CoA in the cytosol. RXN-21787, encoded by (S_promiscuus_M_contig14_2845_1) or (S_promiscuus_M_contig44_13460_1) or (S_promiscuus_M_contig21_6197_1) or (S_promiscuus_M_contig33_10474_1).

Genes: S_promiscuus_M_contig36_11126_1, S_promiscuus_M_contig23_6823_1, S_promiscuus_M_contig27_8001_1, S_promiscuus_M_contig2_5009_1, S_promiscuus_M_contig1_580_1, S_promiscuus_M_contig21_6197_1, S_promiscuus_M_contig33_10474_1, S_promiscuus_M_contig23_6724_1, S_promiscuus_M_contig8_18341_1, S_promiscuus_M_contig30_9604_1, S_promiscuus_M_contig21_6266_1, S_promiscuus_M_contig14_2845_1, S_promiscuus_M_contig44_13460_1

Subsystem: 2-methyl-branched fatty acid beta-oxidation